Organism: Pedobacter terrae. Proteins placed by automatic annotation (unreviewed entries).

Sub-pathway: 2-oxobutanoate from L-threonine
Step 1 of 1: threonine ammonia-lyase (EC 4.3.1.19). Genes: ilvA (SAMN05421827_105108, A0A1G7T8K8)
  L-threonine = 2-oxobutanoate + NH4(+) [RHEA:22108]

Sub-pathway: L-isoleucine from 2-oxobutanoate
Step 1 of 4: acetolactate synthase (EC 2.2.1.6). Genes: SAMN05421827_10598 (A0A1G7T7W4), SAMN05421827_10597 (A0A1G7T9H8)
  2 pyruvate + H(+) = (2S)-2-acetolactate + CO2 [RHEA:25249]
Step 2 of 4: ketol-acid reductoisomerase (NADP(+)) (EC 1.1.1.86); ketol-acid reductoisomerase [NAD(P)(+)] (EC 1.1.1.383). Genes: ilvC (SAMN05421827_105101, A0A1G7T7U6)
  (2R)-2,3-dihydroxy-3-methylbutanoate + NADP(+) = (2S)-2-acetolactate + NADPH + H(+) [RHEA:22068]
  (2R,3R)-2,3-dihydroxy-3-methylpentanoate + NADP(+) = (S)-2-ethyl-2-hydroxy-3-oxobutanoate + NADPH + H(+) [RHEA:13493]
Step 3 of 4: dihydroxy-acid dehydratase (EC 4.2.1.9). Genes: ilvD (SAMN05421827_10595, A0A1G7T7E7)
  (2R)-2,3-dihydroxy-3-methylbutanoate = 3-methyl-2-oxobutanoate + H2O [RHEA:24809]
  (2R,3R)-2,3-dihydroxy-3-methylpentanoate = (S)-3-methyl-2-oxopentanoate + H2O [RHEA:27694]
Step 4 of 4: branched-chain-amino-acid transaminase (EC 2.6.1.42). Genes: ilvE (SAMN05421827_10593, A0A1G7T722)
  L-isoleucine + 2-oxoglutarate = (S)-3-methyl-2-oxopentanoate + L-glutamate [RHEA:24801]
  L-leucine + 2-oxoglutarate = 4-methyl-2-oxopentanoate + L-glutamate [RHEA:18321]
  L-valine + 2-oxoglutarate = 3-methyl-2-oxobutanoate + L-glutamate [RHEA:24813]
Step 4 of 4: branched-chain-amino-acid transaminase (EC 2.6.1.42). Genes: SAMN05421827_12128 (A0A1G8BH31)
  L-isoleucine + 2-oxoglutarate = (S)-3-methyl-2-oxopentanoate + L-glutamate [RHEA:24801]
  L-valine + 2-oxoglutarate = 3-methyl-2-oxobutanoate + L-glutamate [RHEA:24813]
  L-leucine + 2-oxoglutarate = 4-methyl-2-oxopentanoate + L-glutamate [RHEA:18321]

Pathway: L-isoleucine biosynthesis (amino-acid biosynthesis) in Pedobacter terrae.
